MapMan bin: Carbohydrate metabolism > sorbitol metabolism > aldose 6-phosphate reductase
Species: Arabidopsis thaliana
Database: MapMan bin assignment (MapMan store resource 532)
Identifier: 3.5.1
Parent bin: Carbohydrate metabolism > sorbitol metabolism

Genes assigned to this bin (2):
- AT2G21250 (NAD(P)-linked oxidoreductase superfamily protein)
- AT2G21260 (NAD(P)-linked oxidoreductase superfamily protein)
